Putrescine biosynthesis II

Organism: Cynara cardunculus var. scolymus
Source: Plant Reactome R-CCD-1119304; GO: obsolete putrescine biosynthetic process from arginine (GO:0033388)

Inferred computationally, by protein orthology, from the curated rice pathway; names of forms and residue numbers follow that pathway's proteins.

Part of: Amine and polyamine biosynthesis

Steps in order:

1. Arginine decarboxylase
Inputs: L-Arg
Outputs: CO2 + AGM
Takes place in: cytosol
Catalysed by: Homologues of pyridoxal-dependent decarboxylase protein (LOC_OS06G04070.1), arginine decarboxylase activity (EC 4.1.1.19)
Where:
  L-Arg = L-argininium(1+)
  AGM = agmatinium(2+)
  Homologues of pyridoxal-dependent decarboxylase protein (LOC_OS06G04070.1) = any of Ccrd_001272, Ccrd_025241, Ccrd_024170
Followed by: step 2

2. Agmatine deiminase
Inputs: AGM + H2O
Outputs: NH3 + N-Carbamoylputrescine
Takes place in: cytosol
Catalysed by: Ccrd_015177, agmatine deiminase activity (EC 3.5.3.12)
Followed by: step 3

3. N-carbamoylputrescine amidase
Inputs: N-Carbamoylputrescine + H2O
Outputs: Putrescine + CO2 + NH3
Takes place in: cytosol
Catalysed by: Ccrd_021687, N-carbamoylputrescine amidase activity (EC 3.5.1.53)
Where:
  Putrescine = 1,4-butanediammonium
Leads on, in another pathway, to: Spermidine synthase (in Spermidine biosynthesis)

Participating genes (5): Ccrd_001272, Ccrd_015177, Ccrd_021687, Ccrd_024170, Ccrd_025241